# Chromatin organisation > DNA methylation > RNA-directed DNA methylation (RdDM) pathway > ssRNA polymerase (RDR2)

Organism: Glycine max
Source: MapMan bin assignment (PLAZA 5.0)

Genes assigned to this bin (2):
- LOC100808274 (RNA-dependent RNA polymerase 2)
- LOC100789458 (RNA-dependent RNA polymerase 2)

Identifier: 12.5.1.9
Parent bin: Chromatin organisation > DNA methylation > RNA-directed DNA methylation (RdDM) pathway
